Organism: Dorcoceras hygrometricum
Source: PlantRegMap
Method: promoter scan with the factor's binding motif, no further support

Genes with the motif in their promoter (441):
F511_30906, F511_25128, F511_34338, F511_09399, F511_38526, F511_47432, F511_22145, F511_23690, F511_23803, F511_13012, F511_30503, F511_03288, F511_21340, F511_16993, F511_31804, F511_23206, F511_01569, F511_10691, F511_25292, F511_03482, F511_28799, F511_38349, F511_44389, F511_33831, F511_47590,
F511_08512, F511_08241, F511_35031, F511_01058, F511_43915, F511_25923, F511_38150, F511_07611, F511_08259, F511_02428, F511_02354, F511_46389, F511_08081, F511_43224, F511_47429, F511_45326, F511_10490, F511_23495, F511_43324, F511_02674, F511_30717, F511_15606, F511_45189, F511_36438, F511_15185,
F511_44861, F511_26060, F511_39707, F511_07651, F511_45339, F511_14395, F511_00756, F511_46163, F511_28616, F511_12992, F511_39522, F511_24279, F511_20455, F511_31800, F511_34616, F511_14111, F511_11897, F511_27537, F511_18252, F511_33759, F511_46413, F511_09376, F511_32582, F511_30902, F511_32426,
F511_47763, F511_32386, F511_33367, F511_27563, F511_23656, F511_34865, F511_44826, F511_45258, F511_43054, F511_09795, F511_11210, F511_08489, F511_47311, F511_23428, F511_13322, F511_46461, F511_04054, F511_03871, F511_26670, F511_45575, F511_47416, F511_04715, F511_23658, F511_27995, F511_02390,
F511_16950, F511_45540, F511_18825, F511_30742, F511_46606, F511_26367, F511_27946, F511_35965, F511_22118, F511_33742, F511_11853, F511_12645, F511_47673, F511_30224, F511_19418, F511_25409, F511_46872, F511_01568, F511_02386, F511_28226, F511_31913, F511_08558, F511_47646, F511_09409, F511_14419,
F511_04303, F511_25039, F511_01090, F511_39705, F511_10221, F511_02358, F511_27972, F511_23416, F511_12768, F511_45700, F511_25192, F511_39219, F511_47459, F511_13207, F511_03379, F511_45103, F511_42381, F511_10594, F511_24333, F511_08530, F511_11317, F511_02570, F511_03236, F511_15808, F511_14545,
F511_42295, F511_19441, F511_47699, F511_26083, F511_12148, F511_45667, F511_06112, F511_08100, F511_45193, F511_34715, F511_04182, F511_46916, F511_03920, F511_07308, F511_30777, F511_09180, F511_00300, F511_24858, F511_18837, F511_40559, F511_34179, F511_45892, F511_03846, F511_19168, F511_28646,
F511_36564, F511_16302, F511_04333, F511_33236, F511_37572, F511_45886, F511_10900, F511_34892, F511_23010, F511_34418, F511_36505, F511_47599, F511_19585, F511_28031, F511_00221, F511_33490, F511_24784, F511_18006, F511_43827, F511_13239, F511_19270, F511_06136, F511_27271, F511_36991, F511_34374,
F511_33290, F511_11172, F511_06179, F511_25197, F511_02037, F511_07635, F511_02150, F511_28638, F511_44420, F511_30095, F511_23340, F511_19774, F511_46297, F511_46803, F511_44829, F511_09362, F511_19978, F511_15545, F511_34103, F511_05108, F511_21250, F511_27333, F511_19713, F511_03919, F511_29951,
F511_02420, F511_37900, F511_42515, F511_47598, F511_45937, F511_12557, F511_41742, F511_18022, F511_03853, F511_27105, F511_35528, F511_08053, F511_46415, F511_08143, F511_27434, F511_32099, F511_13419, F511_25385, F511_44378, F511_29742, F511_02805, F511_03227, F511_17907, F511_47437, F511_32928,
F511_46227, F511_45533, F511_33436, F511_33547, F511_09371, F511_05963, F511_08107, F511_44200, F511_25981, F511_34948, F511_08843, F511_05159, F511_42754, F511_45585, F511_06606, F511_34291, F511_45450, F511_35089, F511_16982, F511_06609, F511_30017, F511_36039, F511_15546, F511_45703, F511_32214,
F511_07212, F511_13732, F511_28053, F511_37960, F511_24284, F511_15320, F511_34916, F511_19496, F511_18887, F511_43728, F511_35929, F511_47116, F511_09459, F511_05072, F511_47047, F511_11347, F511_27921, F511_07917, F511_32887, F511_09456, F511_21270, F511_46910, F511_08079, F511_21421, F511_01833,
F511_32216, F511_11196, F511_22837, F511_46427, F511_47223, F511_24461, F511_33828, F511_00102, F511_29104, F511_45943, F511_03885, F511_19468, F511_19990, F511_41604, F511_02416, F511_15573, F511_28047, F511_45783, F511_18536, F511_33175, F511_44417, F511_45903, F511_45271, F511_43202, F511_07100,
F511_30055, F511_28050, F511_32405, F511_45037, F511_28168, F511_12620, F511_47266, F511_04122, F511_17949, F511_12860, F511_46425, F511_16641, F511_07284, F511_04183, F511_11753, F511_26979, F511_13031, F511_09092, F511_09445, F511_22673, F511_19550, F511_47454, F511_26220, F511_28051, F511_16483,
F511_46375, F511_26326, F511_44918, F511_32814, F511_25579, F511_36447, F511_46061, F511_15674, F511_43294, F511_29952, F511_17377, F511_12906, F511_08957, F511_41128, F511_45979, F511_34097, F511_35861, F511_18906, F511_44265, F511_22135, F511_03907, F511_29147, F511_43242, F511_45381, F511_32893,
F511_29292, F511_22204, F511_41865, F511_30118, F511_41063, F511_09958, F511_28806, F511_35298, F511_19771, F511_46682, F511_46139, F511_45105, F511_11549, F511_30682, F511_07918, F511_41847, F511_44235, F511_31178, F511_22259, F511_17694, F511_21645, F511_40329, F511_04323, F511_43152, F511_40103,
F511_19962, F511_45616, F511_44425, F511_33695, F511_33570, F511_39247, F511_20543, F511_09394, F511_15544, F511_09828, F511_09449, F511_00196, F511_20510, F511_45648, F511_06634, F511_43718, F511_36205, F511_23273, F511_34897, F511_45493, F511_34022, F511_04324, F511_12662, F511_07930, F511_16226,
F511_09372, F511_36635, F511_19030, F511_08034, F511_15779, F511_44269, F511_29259, F511_33050, F511_21572, F511_40455, F511_08186, F511_19231, F511_08127, F511_19342, F511_06101, F511_10054

Regulon: F511_23417 targets
